Organism: Piprites chloris. Proteins placed by automatic annotation (unreviewed entries).

Sub-pathway: phosphatidylcholine from phosphocholine
Step 1 of 2: choline-phosphate cytidylyltransferase (EC 2.7.7.15). Genes: Pcyt1a (PIPCHL_R06954, A0A7L0IYU0), Pcyt1b (PIPCHL_R05825, A0A7L0JAS0)
  phosphocholine + CTP + H(+) = CDP-choline + diphosphate [RHEA:18997]

Not placed at a step:
Member. Genes: Pemt (PIPCHL_R13777, A0A7L0IT98)
  1,2-di-(9Z,12Z-octadecadienoyl)-sn-glycero-3-phosphoethanolamine + S-adenosyl-L-methionine = 1,2-di-(9Z,12Z-octadecadienoyl)-sn-glycero-3-phospho-N-methylethanolamine + S-adenosyl-L-homocysteine + H(+) [RHEA:70739]
  1-hexadecanoyl-2-(4Z,7Z,10Z,13Z,16Z,19Z-docosahexaenoyl)-sn-glycero-3-phosphoethanolamine + S-adenosyl-L-methionine = 1-hexadecanoyl-2-(4Z,7Z,10Z,13Z,16Z,19Z-docosahexaenoyl)-sn-glycero-3-phospho-N-methylethanolamine + S-adenosyl-L-homocysteine + H(+) [RHEA:70763]
  1-hexadecanoyl-2-(4Z,7Z,10Z,13Z,16Z,19Z-docosahexaenoyl)-sn-glycero-3-phospho-N,N-dimethylethanolamine + S-adenosyl-L-methionine = 1-hexadecanoyl-2-(4Z,7Z,10Z,13Z,16Z,19Z-docosahexaenoyl)-sn-glycero-3-phosphocholine + S-adenosyl-L-homocysteine + H(+) [RHEA:70771]
  1,2-di-(9Z-octadecenoyl)-sn-glycero-3-phosphoethanolamine + S-adenosyl-L-methionine = 1,2-di-(9Z-octadecenoyl)-sn-glycero-3-phospho-N-methylethanolamine + S-adenosyl-L-homocysteine + H(+) [RHEA:70619]
  1,2-di-(9Z,12Z-octadecadienoyl)-sn-glycero-3-phospho-N-methylethanolamine + S-adenosyl-L-methionine = 1,2-di-(9Z,12Z-octadecadienoyl)-sn-glycero-3-phospho-N,N-dimethylethanolamine + S-adenosyl-L-homocysteine + H(+) [RHEA:70743]
  1,2-di-(9Z-octadecenoyl)-sn-glycero-3-phospho-N-methylethanolamine + S-adenosyl-L-methionine = 1,2-di-(9Z-octadecenoyl)-sn-glycero-3-phospho-N,N-dimethylethanolamine + S-adenosyl-L-homocysteine + H(+) [RHEA:46112]
  1-hexadecanoyl-2-(4Z,7Z,10Z,13Z,16Z,19Z-docosahexaenoyl)-sn-glycero-3-phospho-N-methylethanolamine + S-adenosyl-L-methionine = 1-hexadecanoyl-2-(4Z,7Z,10Z,13Z,16Z,19Z-docosahexaenoyl)-sn-glycero-3-phospho-N,N-dimethylethanolamine + S-adenosyl-L-homocysteine + H(+) [RHEA:70767]
  1,2-di-(9Z,12Z,15Z-octadecatrienoyl)-sn-glycero-3-phospho-N-methylethanolamine + S-adenosyl-L-methionine = 1,2-di-(9Z,12Z,15Z-octadecatrienoyl)-sn-glycero-3-phospho-N,N-dimethylethanolamine + S-adenosyl-L-homocysteine + H(+) [RHEA:70755]
  1,2-di-(9Z-octadecenoyl)-sn-glycero-3-phospho-N,N-dimethylethanolamine + S-adenosyl-L-methionine = 1,2-di-(9Z-octadecenoyl)-sn-glycero-3-phosphocholine + S-adenosyl-L-homocysteine + H(+) [RHEA:70623]
  1,2-di-(9Z,12Z-octadecadienoyl)-sn-glycero-3-phospho-N,N-dimethylethanolamine + S-adenosyl-L-methionine = 1,2-di-(9Z,12Z-octadecadienoyl)-sn-glycero-3-phosphocholine + S-adenosyl-L-homocysteine + H(+) [RHEA:70747]
  1,2-di-(9Z,12Z,15Z-octadecatrienoyl)-sn-glycero-3-phospho-N,N-dimethylethanolamine + S-adenosyl-L-methionine = 1,2-di-(9Z,12Z,15Z-octadecatrienoyl)-sn-glycero-3-phosphocholine + S-adenosyl-L-homocysteine + H(+) [RHEA:70759]
  1,2-di-(9Z,12Z,15Z-octadecatrienoyl)-sn-glycero-3-phosphoethanolamine + S-adenosyl-L-methionine = 1,2-di-(9Z,12Z,15Z-octadecatrienoyl)-sn-glycero-3-phospho-N-methylethanolamine + S-adenosyl-L-homocysteine + H(+) [RHEA:70751]

Pathway: phosphatidylcholine biosynthesis (phospholipid metabolism) in Piprites chloris.
